External stimuli response > pathogen > defense mechanisms > WRKY33-dependent plant immunity > transcription factor (WRKY33)
Cucumis sativus, MapMan bin assignment (MapMan store resource 536)

Identifier: 26.9.3.3.1
Parent bin: External stimuli response > pathogen > defense mechanisms > WRKY33-dependent plant immunity

Genes assigned to this bin (2):
- csav3_1g004720
- csav3_3g033350
